DNA replication in Agrococcus jejuensis

Class: Genetic information processing. Proteins placed by automatic annotation (unreviewed entries).

Member: ribonucleoside-diphosphate reductase (EC 1.17.4.1). Genes: SAMN04489720_1430 (A0A1G8CW11), SAMN04489720_1431 (A0A1G8CWZ2)
  a 2'-deoxyribonucleoside 5'-diphosphate + [thioredoxin]-disulfide + H2O = a ribonucleoside 5'-diphosphate + [thioredoxin]-dithiol [RHEA:23252]
